Pathway: Mycolic acid biosynthesis - Candidatus Hydrogenisulfobacillus filiaventi
KEGG pathway hfv00074
Organism: Candidatus Hydrogenisulfobacillus filiaventi (Prokaryotes > Bacteria > Clostridia > Hydrogenisulfobacillus)
Genes are placed on KEGG's reference pathway by orthology. The organism may not use every step.
Class: Metabolism > Lipid metabolism

Reactions:
- Malonyl-CoA + Acyl-carrier protein => Malonyl-[acyl-carrier protein]. Malonyl-CoA + Acyl-carrier protein <=> CoA + Malonyl-[acyl-carrier protein] (R01626, EC 2.3.1.39). Catalysed by [acyl-carrier-protein] S-malonyltransferase: fabD (R50_1612), R50_2602.
- Apo-[acyl-carrier protein] => Acyl-carrier protein. CoA + Apo-[acyl-carrier protein] <=> Adenosine 3',5'-bisphosphate + Acyl-carrier protein (R01625, EC 2.7.8.7). Catalysed by holo-[acyl-carrier protein] synthase: acpS (R50_1794).

Other genes on the map:
- acpA (R50_1610): acyl carrier protein [K02078]
